N(7)-methylguanine-tRNA biosynthesis in Streptomyces malaysiensis

Class: tRNA modification. Proteins placed by automatic annotation (unreviewed entries).

Member: tRNA (guanine(46)-N(7))-methyltransferase (EC 2.1.1.33). Genes: trmB (SMF913_14972, A0A2J7ZFA7)
  guanosine(46) in tRNA + S-adenosyl-L-methionine = N(7)-methylguanosine(46) in tRNA + S-adenosyl-L-homocysteine [RHEA:42708]
